Pyridoxine 5'-phosphate biosynthesis in Chrysolophus pictus

Class: Cofactor biosynthesis. Proteins placed by automatic annotation (unreviewed entries).

Sub-pathway: pyridoxine 5'-phosphate from D-erythrose 4-phosphate
Step 3 of 5: phosphoserine transaminase (EC 2.6.1.52). Genes: ENSCPIG00010012980.1 (A0A8C3M165)
  O-phospho-L-serine + 2-oxoglutarate = 3-phosphooxypyruvate + L-glutamate [RHEA:14329]
